Organism: Bos taurus

Inferred computationally, by protein orthology, from the curated human pathway; names of forms and residue numbers follow that pathway's proteins.

Steps (the source gives no order):

1. NaS2 co-transports sulphate and two sodium ions
Equation: SO4(2-) [extracellular region] + 2 Na+ [extracellular region] => 2 Na+ [cytosol] + SO4(2-) [cytosol]
Enzyme or catalyst: SLC13A4 [plasma membrane], sodium:sulfate symporter activity
Where:
  SO4(2-) = sulfate
PMID: 15607730, 10535998

2. NaS1 co-transports sulphate and a sodium ion
Equation: SO4(2-) [extracellular region] + Na+ [extracellular region] => Na+ [cytosol] + SO4(2-) [cytosol]
Enzyme or catalyst: A0A3Q1LUW1 [plasma membrane], sodium:sulfate symporter activity
PMID: 11161786

Members (2): A0A3Q1LUW1, SLC13A4

Name of the pathway: Sodium-coupled sulphate, di- and tri-carboxylate transporters
Reactome R-BTA-433137

Parent pathway: SLC-mediated transport of inorganic anions

PMID: 16211368